Comamonas thiooxydans N1

Carbohydrate-active enzymes of this genome, by CAZy family (locus or protein name [GenBank protein]).
Taxonomy ID: 363952
Lineage: cellular organisms; Bacteria; Pseudomonadati; Pseudomonadota; Betaproteobacteria; Burkholderiales; Comamonadaceae; Comamonas
Glycoside Hydrolases (GH) in 18 proteins; GlycosylTransferases (GT) in 22 proteins; Carbohydrate Esterases (CE) in 3 proteins; Carbohydrate-Binding Modules (CBM) in 5 proteins

GH3 (1): KV708_05000 (NagZ) [XGB19440.1]
GH23 (6): KV708_13250 [XGB16213.1]; KV708_17935 [XGB17044.1]; KV708_05875 [XGB19605.1]; KV708_03910 [XGB19235.1]; KV708_04590 [XGB19365.1]; KV708_23120 [XGB17996.1]
GH23+CBM50 (1): KV708_09190 [XGB20158.1]
GH24 (4): KV708_09545 (fragment) [XGB20936.1]; KV708_08630 [XGB20067.1]; KV708_15720 [XGB16649.1]; KV708_19685 [XGB17369.1]
GH73 (1): KV708_02200 (FlgJ) [XGB18929.1]
GH102 (1): KV708_25650 [XGB18463.1]
GH103 (2): KV708_18900 (MltB) [XGB17222.1]; KV708_20855 [XGB17578.1]
GHnc (2): KV708_06715 [XGB19745.1]; KV708_19120 [XGB17261.1]
GT2 (3): KV708_02135 [XGB18916.1]; KV708_23815 [XGB18131.1]; KV708_00545 [XGB18624.1]
GT4 (4): KV708_22880 [XGB17950.1]; KV708_22875 [XGB17949.1]; KV708_22890 [XGB17952.1]; KV708_00565 [XGB18627.1]
GT19 (1): KV708_17810 (LpxB) [XGB17025.1]
GT25 (1): KV708_00560 [XGB18626.1]
GT28 (1): KV708_22390 (MurG) [XGB17858.1]
GT30 (1): KV708_12850 [XGB20817.1]
GT51 (5): KV708_22335 (MtgA) [XGB17847.1]; KV708_04775 (PbpC) [XGB20869.1]; KV708_25295 [XGB18395.1]; KV708_25345 [XGB21147.1]; KV708_03445 [XGB19151.1]
GT104 (1): KV708_09360 (EarP) [XGB20191.1]
GT107+GT107 (1): KV708_15295 [XGB16571.1]
GT119 (2): KV708_22310 (RodA) [XGB17842.1]; KV708_22395 (FtsW) [XGB17859.1]
GT121 (1): KV708_00555 [XGB20824.1]
GTnc+GTnc (1): KV708_15320 [XGB16576.1]
CE4 (2): KV708_20475 (PuuE) [XGB17513.1]; KV708_18570 (PuuE) [XGB17159.1]
CE11 (1): KV708_22360 (LpxC) [XGB17852.1]
CBM50 (4): KV708_18235 [XGB17098.1]; KV708_22975 (LysM) [XGB17969.1]; KV708_25605 [XGB18454.1]; KV708_04225 [XGB19294.1]